Lipoprotein biosynthesis (N-acyl transfer) in Oleiharenicola lentus

Class: Protein modification. Proteins placed by automatic annotation (unreviewed entries).

Member: apolipoprotein N-acyltransferase (EC 2.3.1.269). Genes: lnt (ESB00_15735, A0A4Q1C448)
  N-terminal S-1,2-diacyl-sn-glyceryl-L-cysteinyl-[lipoprotein] + a glycerophospholipid = N-acyl-S-1,2-diacyl-sn-glyceryl-L-cysteinyl-[lipoprotein] + a 2-acyl-sn-glycero-3-phospholipid + H(+) [RHEA:48228]
